Pentose phosphate pathway in Acetobacter oeni

Class: Carbohydrate degradation. Proteins placed by automatic annotation (unreviewed entries).

Sub-pathway: D-ribose 5-phosphate from D-ribulose 5-phosphate (non-oxidative stage)
Step 1 of 1: ribose-5-phosphate isomerase (EC 5.3.1.6). Genes: rpiA (AOE01nite_28630, A0A511XP10)
  aldehydo-D-ribose 5-phosphate = D-ribulose 5-phosphate [RHEA:14657]

Sub-pathway: D-glyceraldehyde 3-phosphate and beta-D-fructose 6-phosphate from D-ribose 5-phosphate and D-xylulose 5-phosphate (non-oxidative stage)
Step 2 of 3: transaldolase (EC 2.2.1.2). Genes: tal (AOE01nite_28680, A0A511XP15)
  D-sedoheptulose 7-phosphate + D-glyceraldehyde 3-phosphate = D-erythrose 4-phosphate + beta-D-fructose 6-phosphate [RHEA:17053]

Sub-pathway: D-ribulose 5-phosphate from D-glucose 6-phosphate (oxidative stage)
Step 1 of 3: glucose-6-phosphate dehydrogenase (NADP(+)) (EC 1.1.1.49); glucose-6-phosphate dehydrogenase [NAD(P)(+)] (EC 1.1.1.363). Genes: zwf_1 (AOE01nite_08060, A0A511XI17), zwf_2 (AOE01nite_14670, A0A511XJW6)
  D-glucose 6-phosphate + NADP(+) = 6-phospho-D-glucono-1,5-lactone + NADPH + H(+) [RHEA:15841]
Step 2 of 3: 6-phosphogluconolactonase (EC 3.1.1.31). Genes: pgl (AOE01nite_28640, A0A511XNV8)
  6-phospho-D-glucono-1,5-lactone + H2O = 6-phospho-D-gluconate + H(+) [RHEA:12556]

Not placed at a step:
Other members. Genes: gnd (AOE01nite_28670, A0A511XNV9)
